A KEGG organism pathway
Organism: Centruroides vittatus (striped bark scorpion) (Eukaryotes > Animals > other Arthropods > Chelicerates)
Derived from the reference map by orthology, which does not show that the pathway is active here.
Only part of this genome's gene assignments is listed here.

[Reaction sequence 1]
1) Propanoyl-CoA => (S)-Methylmalonyl-CoA. ATP + Propanoyl-CoA + HCO3- <=> ADP + Orthophosphate + (S)-Methylmalonyl-CoA (R01859, EC 6.4.1.3). Catalysed by propionyl-CoA carboxylase alpha subunit: 136989052; propionyl-CoA carboxylase beta subunit: 136988185.
2) (S)-Methylmalonyl-CoA <=> (R)-Methylmalonyl-CoA. (R)-Methylmalonyl-CoA <=> (S)-Methylmalonyl-CoA (R02765, EC 5.1.99.1). Catalysed by methylmalonyl-CoA/ethylmalonyl-CoA epimerase: 136978727.
3) (R)-Methylmalonyl-CoA <=> Succinyl-CoA (R00833, EC 5.4.99.2). Catalysed by methylmalonyl-CoA mutase: 136975646.

[Reaction sequence 2 (genes listed for only part of it)]
1) Propanoyl-CoA <=> Propenoyl-CoA. Electron-transferring flavoprotein + Propanoyl-CoA <=> Reduced electron-transferring flavoprotein + Propenoyl-CoA (R04432, EC 1.3.8.1). Catalysed by butyryl-CoA dehydrogenase: Arc42 (136981001). Alternatively: Propanoyl-CoA + Oxygen <=> Propenoyl-CoA + Hydrogen peroxide (R12356, EC 1.3.3.6). Catalysed by acyl-CoA oxidase: 136974189.
2) Propenoyl-CoA <=> 3-Hydroxypropionyl-CoA. 3-Hydroxypropionyl-CoA <=> Propenoyl-CoA + H2O (R03045, EC 4.2.1.17). Catalysed by enoyl-CoA hydratase: 136988902; enoyl-CoA hydratase / long-chain 3-hydroxyacyl-CoA dehydrogenase: Mtpalpha (136970415).
3) 3-Hydroxypropionyl-CoA => 3-Hydroxypropanoate. 3-Hydroxypropanoate + CoA <=> 3-Hydroxypropionyl-CoA + H2O (R03158, EC 3.1.2.4). Catalysed by 3-hydroxyisobutyryl-CoA hydrolase: Hibch (136973729).
4) 3-Hydroxypropanoate <=> 3-Oxopropanoate. Reaction R01608.
5) 3-Oxopropanoate => Acetyl-CoA. 3-Oxopropanoate + CoA + NAD+ <=> Acetyl-CoA + CO2 + NADH + H+ (R00705, EC 1.2.1.18, 1.2.1.27). Catalysed by malonate-semialdehyde dehydrogenase (acetylating) / methylmalonate-semialdehyde dehydrogenase: 136975978. Alternatively: 3-Oxopropanoate + CoA + NADP+ <=> Acetyl-CoA + CO2 + NADPH + H+ (R00706, EC 1.2.1.18). Catalysed by malonate-semialdehyde dehydrogenase (acetylating) / methylmalonate-semialdehyde dehydrogenase: 136975978.

[Further reactions]
Propanoyl-CoA <=> Propionyladenylate. Propionyladenylate + CoA <=> AMP + Propanoyl-CoA (R00926, EC 6.2.1.1). Catalysed by acetyl-CoA synthetase: 136970637, AcCoAS (136989709).
Propionyladenylate <=> Propanoate. ATP + Propanoate <=> Diphosphate + Propionyladenylate (R01354, EC 6.2.1.1). Catalysed by acetyl-CoA synthetase: 136970637, AcCoAS.
Thiamin diphosphate + 2-Oxobutanoate => 2-(alpha-Hydroxypropyl)thiamine diphosphate. 2-Oxobutanoate + Thiamin diphosphate <=> 2-(alpha-Hydroxypropyl)thiamine diphosphate + CO2 (R10996, EC 1.2.4.4). Catalysed by 2-oxoisovalerate dehydrogenase E1 component subunit alpha: BckdhA (136984961); 2-oxoisovalerate dehydrogenase E1 component subunit beta: BckdhB (136988856).
2-(alpha-Hydroxypropyl)thiamine diphosphate + Enzyme N6-(lipoyl)lysine <=> Enzyme N6-(S-propyldihydrolipoyl)lysine + Thiamin diphosphate (R10997, EC 1.2.4.4). Catalysed by 2-oxoisovalerate dehydrogenase E1 component subunit alpha: BckdhA; 2-oxoisovalerate dehydrogenase E1 component subunit beta: BckdhB.
Enzyme N6-(S-propyldihydrolipoyl)lysine => Enzyme N6-(dihydrolipoyl)lysine + Propanoyl-CoA. Propanoyl-CoA + Enzyme N6-(dihydrolipoyl)lysine <=> CoA + Enzyme N6-(S-propyldihydrolipoyl)lysine (R10998, EC 2.3.1.168). Catalysed by 2-oxoisovalerate dehydrogenase E2 component (dihydrolipoyl transacylase): Dbct (136973816).
Enzyme N6-(dihydrolipoyl)lysine => Enzyme N6-(lipoyl)lysine. Enzyme N6-(dihydrolipoyl)lysine + NAD+ <=> Enzyme N6-(lipoyl)lysine + NADH + H+ (R07618, EC 1.8.1.4). Catalysed by dihydrolipoyl dehydrogenase: 136977409.
beta-Alanine <=> 3-Oxopropanoate. beta-Alanine + 2-Oxoglutarate <=> 3-Oxopropanoate + L-Glutamate (R00908, EC 2.6.1.19). Catalysed by 4-aminobutyrate aminotransferase / (S)-3-amino-2-methylpropionate transaminase: Gabat (136971773).
Acetyl-CoA => Malonyl-CoA. ATP + Acetyl-CoA + HCO3- <=> ADP + Orthophosphate + Malonyl-CoA (R00742, EC 6.4.1.2). Catalysed by acetyl-CoA carboxylase / biotin carboxylase 1: ACC (136977587).
Malonyl-CoA => Acetyl-CoA. Malonyl-CoA <=> Acetyl-CoA + CO2 (R00233, EC 4.1.1.9). Catalysed by malonyl-CoA decarboxylase: 136986652.
(S)-Methylmalonyl-CoA => Propanoyl-CoA. (S)-Methylmalonyl-CoA <=> Propanoyl-CoA + CO2 (R00923, EC 4.1.1.-). Catalysed by ethylmalonyl-CoA/methylmalonyl-CoA decarboxylase: 136987529.
(S)-Methylmalonate semialdehyde => Propanoyl-CoA. (S)-Methylmalonate semialdehyde + CoA + NAD+ <=> Propanoyl-CoA + CO2 + NADH + H+ (R00935, EC 1.2.1.27). Catalysed by malonate-semialdehyde dehydrogenase (acetylating) / methylmalonate-semialdehyde dehydrogenase: 136975978.
Succinate <=> Succinyl-CoA. GTP + Succinate + CoA <=> GDP + Orthophosphate + Succinyl-CoA (R00432, EC 6.2.1.4). Catalysed by succinyl-CoA synthetase alpha subunit: Scsalpha1 (136980715); succinyl-CoA synthetase beta subunit: ScsbetaA (136973252), ScsbetaG (136977439).

The pathway described above: Propanoate metabolism - Centruroides vittatus (striped bark scorpion)
KEGG pathway cvs00640
Class: Metabolism > Carbohydrate metabolism

[Modules complete in this genome]
Propanoyl-CoA metabolism, propanoyl-CoA => succinyl-CoA (M00741)
